Organism: Candidatus Korarchaeum cryptofilum OPF8, genome GCF_000019605.1 (Other_Archaea); 1 of 18 orthologous groups of one pathway present.

- VirB11, Type IV secretion system ATPase VirB11/Archaellum biosynthesis ATPase ArlI/FlaI (COG0630): KCR_RS06825 (WP_052568443.1, 494 aa)
Not found in this genome: VirB1 (COG6031), VirB2 (COG3838), VirB3 (COG3702), VirB4 (COG3451), VirB5 (COG6032), VirB6 (COG3704), VirB7 (COG6033), VirB8 (COG3736), VirB9 (COG3504), VirB10 (COG2948), VirD2 (COG3843), VirD4 (COG3505), VirJ (COG3946), TraF (COG4959), TrbD (COG5268), TrbF (COG3701), TrbL (COG3846)

Pathway or system: Type IV secretion system.
